EMBL GEMs Negativicoccus massiliensis AT7: Transport, Outer Membrane
Organism: Negativicoccus massiliensis AT7
4 reactions.
The model file names no subsystems; reactions are grouped by the subsystem or pathway that their identifiers have in BiGG, VMH, KEGG or MetaCyc, so a group may be only a fragment of its pathway.

reaction | equation | compartment | EC | gene rule | PMID
2OBUTtex: 2-oxobutanoate transport via diffusion (extracellular to periplasm) | 2-Oxobutanoate [extracellular space] <-> 2-Oxobutanoate [periplasm] | several | - | - | -
3OXOADPt_ex: 3OXOADPt LPAREN ex RPAREN | 3-Oxoadipate [extracellular space] <-> 3-Oxoadipate [periplasm] | several | - | - | -
ASO4tex: Arsenate transporter (extracellular to periplasm) | Arsenate [extracellular space] <-> Arsenate [periplasm] | several | - | - | -
K2L4Atex: KDO(2)-lipid IV A transport via vector (periplasm to extracellular) | KDO(2)-lipid IV(A) [periplasm] -> KDO(2)-lipid IV(A) [extracellular space] | several | - | - | -